Regulon: ORGLA12G0155200 targets (part 2 of 4)
Species: Oryza glaberrima
Database: PlantRegMap

Genes with the motif in their promoter, continued:
ORGLA01G0084700, EPlOGLG00000029598, EPlOGLG00000030857, ORGLA05G0132200, ORGLA01G0080900, ORGLA08G0003900, EPlOGLG00000000169, EPlOGLG00000017186, EPlOGLG00000003924, EPlOGLG00000021533, EPlOGLG00000031369, EPlOGLG00000001653, ORGLA06G0183500, EPlOGLG00000017001, EPlOGLG00000028411, EPlOGLG00000016740, ORGLA02G0180300, EPlOGLG00000013054, EPlOGLG00000019409, ORGLA05G0031500, EPlOGLG00000022611, EPlOGLG00000014283, ORGLA12G0085500, EPlOGLG00000016234, ORGLA07G0176000,
EPlOGLG00000036609, ORGLA03G0019900, EPlOGLG00000013842, EPlOGLG00000021602, ORGLA03G0264800, ORGLA01G0116600, EPlOGLG00000003367, ORGLA02G0009100, EPlOGLG00000034092, ORGLA01G0004300, EPlOGLG00000000760, EPlOGLG00000012192, EPlOGLG00000016973, ORGLA07G0071300, EPlOGLG00000031271, ORGLA06G0145600, ORGLA11G0168300, ORGLA12G0032900, EPlOGLG00000004600, EPlOGLG00000030738, EPlOGLG00000029038, EPlOGLG00000006699, ORGLA11G0199000, EPlOGLG00000004982, ORGLA06G0196000,
EPlOGLG00000033797, ORGLA05G0027200, EPlOGLG00000024130, ORGLA08G0234200, ORGLA07G0239500, EPlOGLG00000029468, EPlOGLG00000010481, EPlOGLG00000022935, ORGLA02G0020200, ORGLA01G0022900, EPlOGLG00000009262, EPlOGLG00000003618, ORGLA02G0016600, ORGLA06G0020500, EPlOGLG00000028739, EPlOGLG00000021414, ORGLA01G0376600, EPlOGLG00000023440, EPlOGLG00000004382, EPlOGLG00000024737, EPlOGLG00000024927, EPlOGLG00000008399, ORGLA11G0094600, ORGLA04G0167200, ORGLA05G0226300,
EPlOGLG00000033122, ORGLA05G0191700, EPlOGLG00000021274, ORGLA06G0104600, EPlOGLG00000011783, ORGLA05G0082800, EPlOGLG00000003417, ORGLA01G0172000, EPlOGLG00000029061, ORGLA12G0034900, EPlOGLG00000040315, EPlOGLG00000002324, EPlOGLG00000028044, ORGLA08G0150500, ORGLA04G0183500, ORGLA02G0333000, EPlOGLG00000003825, EPlOGLG00000017432, ORGLA04G0120200, EPlOGLG00000025377, EPlOGLG00000004402, ORGLA12G0156700, ORGLA07G0183300, EPlOGLG00000035259, EPlOGLG00000029661,
EPlOGLG00000004063, EPlOGLG00000002874, EPlOGLG00000027661, EPlOGLG00000003988, EPlOGLG00000037671, ORGLA04G0266100, EPlOGLG00000034999, EPlOGLG00000035696, EPlOGLG00000001325, EPlOGLG00000026422, ORGLA09G0057000, EPlOGLG00000006179, EPlOGLG00000019046, EPlOGLG00000001884, EPlOGLG00000004136, ORGLA01G0171400, EPlOGLG00000030004, EPlOGLG00000003379, ORGLA12G0034800, ORGLA07G0198500, EPlOGLG00000004417, ORGLA01G0357900, EPlOGLG00000028569, ORGLA11G0118200, EPlOGLG00000019550,
EPlOGLG00000021078, EPlOGLG00000009992, ORGLA03G0369600, ORGLA03G0023200, EPlOGLG00000029458, ORGLA07G0102300, ORGLA04G0243300, EPlOGLG00000022666, ORGLA07G0235700, ORGLA07G0257700, ORGLA12G0030900, EPlOGLG00000021443, ORGLA04G0196600, ORGLA03G0094700, ORGLA02G0196500, EPlOGLG00000033206, EPlOGLG00000038643, EPlOGLG00000015165, ORGLA06G0250600, EPlOGLG00000004291, EPlOGLG00000015812, EPlOGLG00000038731, ORGLA02G0011700, EPlOGLG00000022938, EPlOGLG00000029834,
ORGLA04G0121800, ORGLA02G0074900, ORGLA01G0205100, EPlOGLG00000024638, EPlOGLG00000035023, EPlOGLG00000027171, EPlOGLG00000040688, EPlOGLG00000003436, ORGLA05G0030200, ORGLA01G0128200, EPlOGLG00000017333, EPlOGLG00000021528, ORGLA05G0037700, ORGLA04G0049400, ORGLA02G0331200, EPlOGLG00000036984, EPlOGLG00000023094, ORGLA08G0083800, EPlOGLG00000016898, ORGLA01G0143400, EPlOGLG00000025941, EPlOGLG00000012367, EPlOGLG00000036138, EPlOGLG00000004039, EPlOGLG00000021741,
EPlOGLG00000001474, ORGLA07G0221400, ORGLA12G0016800, EPlOGLG00000019680, EPlOGLG00000023221, ORGLA03G0073300, EPlOGLG00000010372, ORGLA08G0191600, EPlOGLG00000026604, EPlOGLG00000017234, ORGLA01G0276200, ORGLA09G0054300, ORGLA02G0178400, EPlOGLG00000015372, EPlOGLG00000017887, EPlOGLG00000014620, EPlOGLG00000014157, ORGLA05G0142500, EPlOGLG00000001155, ORGLA05G0232300, EPlOGLG00000003320, EPlOGLG00000028262, EPlOGLG00000034397, EPlOGLG00000003308, ORGLA08G0061000,
ORGLA03G0101500, EPlOGLG00000001949, EPlOGLG00000034897, EPlOGLG00000002659, ORGLA02G0003700, EPlOGLG00000003322, EPlOGLG00000037691, EPlOGLG00000006472, ORGLA09G0013300, EPlOGLG00000014357, EPlOGLG00000030874, EPlOGLG00000038627, ORGLA10G0128500, EPlOGLG00000009379, ORGLA02G0267500, EPlOGLG00000002153, EPlOGLG00000037681, ORGLA10G0093600, EPlOGLG00000039336, EPlOGLG00000015457, EPlOGLG00000027833, EPlOGLG00000033923, ORGLA03G0244600, ORGLA06G0288800, ORGLA12G0149900,
EPlOGLG00000027869, ORGLA03G0008400, EPlOGLG00000008029, EPlOGLG00000010776, ORGLA04G0167600, EPlOGLG00000004070, EPlOGLG00000022276, EPlOGLG00000024396, ORGLA09G0141900, EPlOGLG00000007881, EPlOGLG00000019315, EPlOGLG00000004014, EPlOGLG00000003363, EPlOGLG00000004095, EPlOGLG00000022486, EPlOGLG00000025770, EPlOGLG00000026786, EPlOGLG00000013381, EPlOGLG00000005909, ORGLA06G0011100, EPlOGLG00000003332, EPlOGLG00000022858, EPlOGLG00000027247, ORGLA02G0162100, EPlOGLG00000032394,
ORGLA11G0020200, EPlOGLG00000003200, EPlOGLG00000004181, EPlOGLG00000027233, EPlOGLG00000026478, EPlOGLG00000001712, EPlOGLG00000014864, ORGLA06G0079200, EPlOGLG00000014364, ORGLA05G0190300, ORGLA02G0312200, EPlOGLG00000040239, EPlOGLG00000005608, EPlOGLG00000007838, EPlOGLG00000024563, ORGLA02G0216100, ORGLA03G0121400, ORGLA05G0110100, EPlOGLG00000039740, EPlOGLG00000010334, ORGLA11G0073500, EPlOGLG00000020566, EPlOGLG00000004171, ORGLA10G0075800, EPlOGLG00000002934,
ORGLA04G0057800, EPlOGLG00000021969, EPlOGLG00000003597, EPlOGLG00000029012, EPlOGLG00000003217, EPlOGLG00000031807, EPlOGLG00000029881, EPlOGLG00000026795, EPlOGLG00000022209, EPlOGLG00000029583, EPlOGLG00000003284, EPlOGLG00000006774, ORGLA06G0120400, ORGLA06G0286800, EPlOGLG00000029584, EPlOGLG00000000338, EPlOGLG00000002026, EPlOGLG00000022507, ORGLA08G0036900, EPlOGLG00000002507, ORGLA01G0164000, ORGLA05G0128100, EPlOGLG00000017878, ORGLA09G0087200, EPlOGLG00000003474,
EPlOGLG00000029728, EPlOGLG00000038132, EPlOGLG00000003461, EPlOGLG00000009437, EPlOGLG00000003294, EPlOGLG00000014938, ORGLA01G0067900, ORGLA11G0198900, EPlOGLG00000027435, EPlOGLG00000022865, ORGLA11G0135800, ORGLA10G0042500, ORGLA01G0387400, EPlOGLG00000010433, EPlOGLG00000003369, ORGLA01G0232400, EPlOGLG00000009060, EPlOGLG00000015273, EPlOGLG00000012292, EPlOGLG00000004123, ORGLA11G0122600, ORGLA12G0191700, EPlOGLG00000003528, EPlOGLG00000016697, ORGLA05G0180800,
ORGLA05G0145700, EPlOGLG00000018092, EPlOGLG00000006193, EPlOGLG00000006716, ORGLA02G0249800, EPlOGLG00000001643, EPlOGLG00000016208, EPlOGLG00000003450, ORGLA08G0225300, ORGLA01G0312900, EPlOGLG00000017811, ORGLA03G0389400, ORGLA11G0125200, EPlOGLG00000018172, EPlOGLG00000003428, ORGLA04G0002400, EPlOGLG00000003380, ORGLA03G0374100, EPlOGLG00000004138, EPlOGLG00000012343, ORGLA03G0186700, ORGLA12G0007700, ORGLA07G0173700, ORGLA05G0154000, ORGLA01G0039400,
ORGLA03G0359000, EPlOGLG00000003222, EPlOGLG00000011506, EPlOGLG00000003340, EPlOGLG00000019457, ORGLA03G0206500, EPlOGLG00000015331, EPlOGLG00000002449, EPlOGLG00000019183, ORGLA01G0180000, ORGLA06G0088100, EPlOGLG00000009110, ORGLA12G0074600, ORGLA06G0069000, EPlOGLG00000027734, EPlOGLG00000003384, EPlOGLG00000013326, EPlOGLG00000003804, ORGLA04G0057700, EPlOGLG00000015616, ORGLA05G0138600, EPlOGLG00000036410, EPlOGLG00000000864, ORGLA06G0033800, EPlOGLG00000030748,
ORGLA01G0007900, EPlOGLG00000008963, EPlOGLG00000031756, EPlOGLG00000025352, EPlOGLG00000004164, ORGLA07G0022300, EPlOGLG00000000836, ORGLA03G0338200, EPlOGLG00000022410, EPlOGLG00000037836, EPlOGLG00000008227, EPlOGLG00000038421, EPlOGLG00000018765, EPlOGLG00000014545, ORGLA12G0135300, ORGLA04G0168600, ORGLA05G0102500, ORGLA10G0122400, ORGLA11G0207900, EPlOGLG00000001998, ORGLA05G0037600, ORGLA01G0381100, EPlOGLG00000001905, EPlOGLG00000003397, EPlOGLG00000023397,
ORGLA02G0226500, EPlOGLG00000021503, EPlOGLG00000027549, EPlOGLG00000022578, EPlOGLG00000003509, EPlOGLG00000024453, EPlOGLG00000022814, ORGLA01G0059800, EPlOGLG00000032724, EPlOGLG00000028148, EPlOGLG00000002027, ORGLA08G0049300, ORGLA02G0337600, ORGLA09G0154900, ORGLA10G0098800, EPlOGLG00000027240, ORGLA04G0042100, EPlOGLG00000021373, EPlOGLG00000029749, ORGLA01G0067700, EPlOGLG00000004162, EPlOGLG00000028477, EPlOGLG00000027855, EPlOGLG00000017971, EPlOGLG00000026889,
ORGLA05G0188800, ORGLA10G0115800, EPlOGLG00000021614, EPlOGLG00000034400, EPlOGLG00000037618, ORGLA03G0363100, EPlOGLG00000027922, EPlOGLG00000015957, EPlOGLG00000014804, ORGLA07G0182500, EPlOGLG00000022473, EPlOGLG00000010746, EPlOGLG00000029546, ORGLA11G0135900, ORGLA04G0002500, EPlOGLG00000003420, ORGLA03G0393200, EPlOGLG00000036325, EPlOGLG00000040817, ORGLA02G0183200, EPlOGLG00000039781, EPlOGLG00000008262, ORGLA03G0164900, EPlOGLG00000026326, EPlOGLG00000013979,
EPlOGLG00000008672, ORGLA07G0204300, EPlOGLG00000015551, ORGLA07G0213000, EPlOGLG00000005124, EPlOGLG00000036041, EPlOGLG00000003621, EPlOGLG00000026129, EPlOGLG00000033687, EPlOGLG00000016950, EPlOGLG00000003938, EPlOGLG00000026671, EPlOGLG00000019139, EPlOGLG00000003375, EPlOGLG00000006048, EPlOGLG00000017079, ORGLA05G0181900, EPlOGLG00000034312, ORGLA02G0033700, EPlOGLG00000023355, EPlOGLG00000015068, EPlOGLG00000015018, EPlOGLG00000029005, ORGLA06G0044300, ORGLA02G0020900,
EPlOGLG00000038312, ORGLA11G0100800, EPlOGLG00000039943, EPlOGLG00000013708, EPlOGLG00000007261, EPlOGLG00000014729, EPlOGLG00000021704, EPlOGLG00000002415, EPlOGLG00000018787, EPlOGLG00000010888, ORGLA01G0130700, EPlOGLG00000025924, EPlOGLG00000015656, ORGLA01G0213000, EPlOGLG00000028464, ORGLA11G0028500, EPlOGLG00000010404, EPlOGLG00000034379, EPlOGLG00000028173, ORGLA12G0063600, ORGLA12G0048400, EPlOGLG00000006593, EPlOGLG00000013033, ORGLA12G0099300, EPlOGLG00000004495,
EPlOGLG00000038922, ORGLA01G0175300, EPlOGLG00000030181, EPlOGLG00000014840, ORGLA10G0041900, ORGLA04G0194500, EPlOGLG00000025032, ORGLA03G0362500, EPlOGLG00000009034, EPlOGLG00000002047, ORGLA06G0284600, ORGLA08G0050400, EPlOGLG00000036909, ORGLA07G0060400, EPlOGLG00000030751, EPlOGLG00000022284, ORGLA11G0130800, EPlOGLG00000022645, EPlOGLG00000036055, ORGLA10G0062700, ORGLA02G0077700, EPlOGLG00000008091, EPlOGLG00000026777, EPlOGLG00000035568, EPlOGLG00000003872,
EPlOGLG00000036106, EPlOGLG00000038634, EPlOGLG00000013894, ORGLA01G0184100, ORGLA01G0106400, EPlOGLG00000003706, EPlOGLG00000012731, ORGLA01G0369000, EPlOGLG00000014454, EPlOGLG00000035308, ORGLA09G0015400, ORGLA07G0129900, EPlOGLG00000003347, ORGLA04G0022700, ORGLA03G0217300, EPlOGLG00000016052, EPlOGLG00000004038, EPlOGLG00000034722, EPlOGLG00000013758, ORGLA02G0022100, ORGLA01G0161600, EPlOGLG00000023798, EPlOGLG00000014256, ORGLA11G0067000, ORGLA01G0039500,
EPlOGLG00000027621, ORGLA01G0399700, ORGLA09G0047100, ORGLA08G0080800, EPlOGLG00000009708, EPlOGLG00000002247, EPlOGLG00000001494, ORGLA12G0113700, EPlOGLG00000003247, EPlOGLG00000003067, ORGLA01G0396200, ORGLA10G0088400, EPlOGLG00000009212, ORGLA08G0175200, ORGLA09G0156500, EPlOGLG00000030769, ORGLA09G0103300, EPlOGLG00000031596, EPlOGLG00000020625, EPlOGLG00000013884, EPlOGLG00000029845, EPlOGLG00000017741, EPlOGLG00000015237, EPlOGLG00000013397, ORGLA10G0007800,
EPlOGLG00000004157, EPlOGLG00000008427, EPlOGLG00000020511, EPlOGLG00000006007, EPlOGLG00000004155, EPlOGLG00000008725, ORGLA04G0061400, EPlOGLG00000002995, EPlOGLG00000002423, ORGLA09G0107700, EPlOGLG00000003473, ORGLA07G0187100, ORGLA07G0147000, EPlOGLG00000016403, ORGLA06G0094600, EPlOGLG00000012044, EPlOGLG00000019627, EPlOGLG00000012027, ORGLA01G0258300, ORGLA06G0055300, ORGLA03G0378700, EPlOGLG00000001496, EPlOGLG00000001562, EPlOGLG00000026711, EPlOGLG00000017905,
ORGLA03G0167100, ORGLA07G0038100, EPlOGLG00000032732, EPlOGLG00000029739, EPlOGLG00000018026, ORGLA03G0238200, EPlOGLG00000013098, EPlOGLG00000004944, EPlOGLG00000034767, EPlOGLG00000003438, EPlOGLG00000023810, EPlOGLG00000025616, EPlOGLG00000004034, EPlOGLG00000008904, EPlOGLG00000013548, EPlOGLG00000003599, EPlOGLG00000017032, EPlOGLG00000011787, EPlOGLG00000018926, EPlOGLG00000007766, ORGLA07G0112100, EPlOGLG00000015822, ORGLA12G0137700, EPlOGLG00000003377, EPlOGLG00000003246,
ORGLA02G0288700, ORGLA10G0036700, ORGLA09G0123400, EPlOGLG00000015793, EPlOGLG00000023395, ORGLA06G0212800, ORGLA06G0029700, ORGLA03G0173800, EPlOGLG00000006503, EPlOGLG00000021694, EPlOGLG00000013789, EPlOGLG00000001731, EPlOGLG00000034920, EPlOGLG00000018012, ORGLA01G0153800, ORGLA11G0094100, EPlOGLG00000039925, EPlOGLG00000017972, ORGLA01G0092800, EPlOGLG00000021678, ORGLA10G0061900, EPlOGLG00000003378, ORGLA12G0073600, EPlOGLG00000024883, ORGLA01G0018000,
EPlOGLG00000028643, ORGLA05G0090300, ORGLA06G0220200, EPlOGLG00000030813, EPlOGLG00000038599, ORGLA03G0226600, EPlOGLG00000029008, ORGLA05G0017600, EPlOGLG00000004907, ORGLA02G0215900, ORGLA03G0174200, EPlOGLG00000031480, ORGLA02G0136600, EPlOGLG00000012083, ORGLA01G0184200, EPlOGLG00000014092, EPlOGLG00000003047, EPlOGLG00000013145, EPlOGLG00000004036, EPlOGLG00000034704, EPlOGLG00000007882, EPlOGLG00000006201, ORGLA05G0200000, EPlOGLG00000003465, EPlOGLG00000033288,
ORGLA09G0150400, ORGLA03G0076600, ORGLA08G0108400, ORGLA06G0222800, ORGLA07G0109800, EPlOGLG00000013055, EPlOGLG00000015468, ORGLA03G0278300, EPlOGLG00000010494, ORGLA09G0024400, EPlOGLG00000030446, EPlOGLG00000003604, EPlOGLG00000023334, EPlOGLG00000021505, EPlOGLG00000030510, EPlOGLG00000011226, ORGLA06G0040000, EPlOGLG00000023746, EPlOGLG00000009975, ORGLA07G0230800, ORGLA10G0095700, ORGLA02G0128800, EPlOGLG00000017278, EPlOGLG00000004655, EPlOGLG00000012600,
EPlOGLG00000013883, EPlOGLG00000024676, ORGLA05G0166500, EPlOGLG00000009849, EPlOGLG00000003256, ORGLA03G0348700, EPlOGLG00000024072, EPlOGLG00000008731, EPlOGLG00000003772, EPlOGLG00000003353, EPlOGLG00000031820, EPlOGLG00000040707, EPlOGLG00000026945, EPlOGLG00000013805, ORGLA01G0220200, EPlOGLG00000003983, EPlOGLG00000003301, EPlOGLG00000012960, EPlOGLG00000006524, EPlOGLG00000028696, EPlOGLG00000034050, ORGLA02G0146100, EPlOGLG00000012814, ORGLA08G0060900, ORGLA06G0220000,
EPlOGLG00000006590, ORGLA10G0144000, EPlOGLG00000003910, EPlOGLG00000029214, EPlOGLG00000011475, EPlOGLG00000013690, ORGLA10G0097300, ORGLA08G0043400, EPlOGLG00000016927, EPlOGLG00000034396, EPlOGLG00000003396, ORGLA01G0407600, ORGLA12G0112700, EPlOGLG00000003382, EPlOGLG00000028698, ORGLA12G0132800, EPlOGLG00000022138, EPlOGLG00000024824, EPlOGLG00000001988, EPlOGLG00000003323, EPlOGLG00000027392, EPlOGLG00000017925, EPlOGLG00000003292, EPlOGLG00000019125, ORGLA10G0138800,
EPlOGLG00000024414, EPlOGLG00000021911, EPlOGLG00000013155, ORGLA04G0116600, EPlOGLG00000016654, EPlOGLG00000004793, EPlOGLG00000040984, ORGLA09G0075000, EPlOGLG00000033513, ORGLA02G0069800, ORGLA05G0027900, EPlOGLG00000013910, EPlOGLG00000003040, EPlOGLG00000003486, EPlOGLG00000007103, EPlOGLG00000006737, EPlOGLG00000004861, EPlOGLG00000017042, EPlOGLG00000013968, ORGLA03G0033800, EPlOGLG00000011835, EPlOGLG00000003425, EPlOGLG00000031395, ORGLA02G0262800, EPlOGLG00000027117,
EPlOGLG00000028476, EPlOGLG00000012220, EPlOGLG00000002405, EPlOGLG00000011741, EPlOGLG00000009706, EPlOGLG00000035511, ORGLA08G0100100, EPlOGLG00000010846, EPlOGLG00000003315, ORGLA02G0189900, EPlOGLG00000003224, ORGLA07G0142200, EPlOGLG00000039869, ORGLA03G0048600, ORGLA01G0405400, ORGLA04G0227800, EPlOGLG00000015773, ORGLA04G0073200, EPlOGLG00000015420, EPlOGLG00000023154, EPlOGLG00000002071, ORGLA01G0141300, ORGLA02G0104800, ORGLA03G0374200, ORGLA03G0356300,
ORGLA10G0103200, ORGLA07G0113000, ORGLA01G0192100, ORGLA03G0280900, EPlOGLG00000036592, ORGLA04G0165500, EPlOGLG00000003218, EPlOGLG00000018438, EPlOGLG00000022803, EPlOGLG00000012950, EPlOGLG00000040526, EPlOGLG00000037039, EPlOGLG00000028293, ORGLA03G0162200, EPlOGLG00000023774, ORGLA06G0156600, EPlOGLG00000002045, EPlOGLG00000003440, EPlOGLG00000027122, EPlOGLG00000033666, EPlOGLG00000003467, EPlOGLG00000033931, ORGLA12G0110600, ORGLA12G0133900, ORGLA12G0110800,
EPlOGLG00000025043, ORGLA06G0221700, ORGLA04G0105800, ORGLA04G0047000, ORGLA03G0076800, ORGLA07G0139200, ORGLA08G0001800, ORGLA09G0090700, ORGLA03G0072900, ORGLA08G0135900, EPlOGLG00000030707, ORGLA05G0055000, ORGLA03G0334400, EPlOGLG00000040942, EPlOGLG00000034918, EPlOGLG00000002912, EPlOGLG00000028376, EPlOGLG00000021860, EPlOGLG00000029463, EPlOGLG00000004019, EPlOGLG00000006584, EPlOGLG00000021783, ORGLA02G0337800, EPlOGLG00000002556, ORGLA01G0086000,
EPlOGLG00000008934, EPlOGLG00000022882, ORGLA12G0082800, EPlOGLG00000017988, EPlOGLG00000020576, EPlOGLG00000006209, EPlOGLG00000026809, EPlOGLG00000015797, ORGLA09G0149300, EPlOGLG00000003267, EPlOGLG00000027631, EPlOGLG00000003971, EPlOGLG00000003891, ORGLA01G0216900, ORGLA09G0117800, EPlOGLG00000039563, EPlOGLG00000009905, EPlOGLG00000015568, ORGLA02G0333800, ORGLA07G0102100, EPlOGLG00000033101, EPlOGLG00000006601, EPlOGLG00000003433, EPlOGLG00000029606, EPlOGLG00000027306,
EPlOGLG00000040953, ORGLA09G0167600, EPlOGLG00000039949, EPlOGLG00000034861, EPlOGLG00000002162, ORGLA05G0000800, EPlOGLG00000017757, EPlOGLG00000001706, EPlOGLG00000033995, ORGLA02G0342900, EPlOGLG00000012897, ORGLA03G0091800, EPlOGLG00000032144, ORGLA03G0262000, ORGLA07G0098700, EPlOGLG00000010721, EPlOGLG00000019290, EPlOGLG00000008606, ORGLA09G0104800, EPlOGLG00000003276, ORGLA07G0075700, EPlOGLG00000011580, EPlOGLG00000023289, EPlOGLG00000013072, EPlOGLG00000040058,
EPlOGLG00000015618, EPlOGLG00000005215, EPlOGLG00000027403, EPlOGLG00000031238, EPlOGLG00000021610, EPlOGLG00000026030, EPlOGLG00000003636, EPlOGLG00000004050, EPlOGLG00000026904, EPlOGLG00000005415, ORGLA07G0252400, EPlOGLG00000007405, EPlOGLG00000004356, ORGLA01G0032400, EPlOGLG00000001020, EPlOGLG00000015056, EPlOGLG00000027569, ORGLA06G0192700, ORGLA01G0029500, EPlOGLG00000007073, EPlOGLG00000037932, EPlOGLG00000004196, EPlOGLG00000021656, EPlOGLG00000027160, EPlOGLG00000035540,
EPlOGLG00000002037, ORGLA03G0346100, ORGLA10G0017800, ORGLA05G0039300, EPlOGLG00000002759, EPlOGLG00000019569, EPlOGLG00000003151, EPlOGLG00000030787, EPlOGLG00000003976, ORGLA07G0122400, ORGLA07G0232600, EPlOGLG00000003194, EPlOGLG00000037744, EPlOGLG00000033866, EPlOGLG00000016727, EPlOGLG00000010303, EPlOGLG00000020950, EPlOGLG00000031216, ORGLA03G0126300, ORGLA09G0032800, EPlOGLG00000015944, ORGLA07G0121300, EPlOGLG00000007355, EPlOGLG00000003524, EPlOGLG00000017990,
EPlOGLG00000015088, EPlOGLG00000034459, ORGLA03G0234800, EPlOGLG00000003250, EPlOGLG00000025682, EPlOGLG00000034428, EPlOGLG00000020375, EPlOGLG00000033175, EPlOGLG00000003645, EPlOGLG00000034266, EPlOGLG00000037766, ORGLA10G0049500, EPlOGLG00000003422, EPlOGLG00000029099, ORGLA06G0009400, ORGLA07G0199300, EPlOGLG00000039878, ORGLA06G0066500, ORGLA05G0222700, EPlOGLG00000005212, EPlOGLG00000013382, ORGLA11G0057100, ORGLA09G0126200, EPlOGLG00000006565, EPlOGLG00000022801,
ORGLA06G0215700, EPlOGLG00000027792, ORGLA10G0033800, EPlOGLG00000032017, ORGLA03G0171100, ORGLA03G0029200, EPlOGLG00000022917, EPlOGLG00000013045, ORGLA12G0113000, EPlOGLG00000036233, ORGLA05G0098600, ORGLA02G0049000, EPlOGLG00000027239, EPlOGLG00000013312, EPlOGLG00000035492, ORGLA09G0058900, EPlOGLG00000004090, EPlOGLG00000006750, EPlOGLG00000029205, EPlOGLG00000038135, EPlOGLG00000006155, ORGLA12G0152200, EPlOGLG00000009848, EPlOGLG00000020611, ORGLA03G0403000,
EPlOGLG00000033044, ORGLA01G0412300, EPlOGLG00000016909, EPlOGLG00000007643, EPlOGLG00000016314, EPlOGLG00000031727, EPlOGLG00000034783, EPlOGLG00000014425, EPlOGLG00000003279, EPlOGLG00000037438, EPlOGLG00000024759, EPlOGLG00000028120, ORGLA02G0345100, EPlOGLG00000007801, ORGLA08G0118100, ORGLA01G0198300, EPlOGLG00000034142, EPlOGLG00000003446, EPlOGLG00000027594, EPlOGLG00000011764, EPlOGLG00000014004, EPlOGLG00000021196, ORGLA04G0181200, EPlOGLG00000040046, ORGLA02G0113700,
EPlOGLG00000034009, EPlOGLG00000024434, EPlOGLG00000027663, ORGLA07G0126400, EPlOGLG00000021862, EPlOGLG00000013487, EPlOGLG00000035639, EPlOGLG00000009847, EPlOGLG00000004071, EPlOGLG00000022679, ORGLA08G0129600, EPlOGLG00000017077, EPlOGLG00000038322, EPlOGLG00000039299, EPlOGLG00000006093, ORGLA04G0238900, EPlOGLG00000019849, ORGLA06G0179400, EPlOGLG00000003220, ORGLA04G0234300, EPlOGLG00000034363, ORGLA01G0246300, EPlOGLG00000034354, ORGLA07G0072800, EPlOGLG00000020255,
EPlOGLG00000040893, EPlOGLG00000023231, EPlOGLG00000040716, ORGLA12G0172700, EPlOGLG00000003408, EPlOGLG00000031518, EPlOGLG00000027536, EPlOGLG00000003819, ORGLA05G0038000, ORGLA09G0056500, ORGLA10G0108800, EPlOGLG00000033691, EPlOGLG00000022606, ORGLA05G0146200, ORGLA12G0169500, EPlOGLG00000022972, ORGLA07G0008400, ORGLA02G0071100, EPlOGLG00000001787, EPlOGLG00000015523, EPlOGLG00000003329, EPlOGLG00000017579, EPlOGLG00000008552, EPlOGLG00000021815, EPlOGLG00000034037,
EPlOGLG00000021651, ORGLA07G0224000, EPlOGLG00000015802, EPlOGLG00000035961, EPlOGLG00000004135, EPlOGLG00000009476, ORGLA09G0163900, ORGLA02G0001400, EPlOGLG00000035561, EPlOGLG00000032033, EPlOGLG00000027121, ORGLA03G0188600, EPlOGLG00000026887, ORGLA01G0023800, EPlOGLG00000037611, EPlOGLG00000006675, EPlOGLG00000003831, EPlOGLG00000014275, EPlOGLG00000014749, EPlOGLG00000030837, EPlOGLG00000003370, ORGLA04G0076700, EPlOGLG00000033875, EPlOGLG00000003343, ORGLA01G0182100,
EPlOGLG00000035981, EPlOGLG00000021546, EPlOGLG00000014931, ORGLA12G0129500, EPlOGLG00000014266, ORGLA12G0078500, ORGLA10G0035400, EPlOGLG00000014662, EPlOGLG00000004026, ORGLA02G0189500, ORGLA04G0086300, EPlOGLG00000008828, EPlOGLG00000001206, ORGLA06G0118900, EPlOGLG00000014242, EPlOGLG00000022090, EPlOGLG00000017545, EPlOGLG00000003789, EPlOGLG00000003299, EPlOGLG00000023707, EPlOGLG00000014579, EPlOGLG00000002057, EPlOGLG00000031159, EPlOGLG00000038999, EPlOGLG00000017084,
EPlOGLG00000016858, EPlOGLG00000038963, ORGLA08G0042800, EPlOGLG00000027974, ORGLA02G0082500, EPlOGLG00000039749, EPlOGLG00000033873, EPlOGLG00000002988, ORGLA10G0023200, EPlOGLG00000012579, ORGLA03G0015300, ORGLA06G0109800, ORGLA11G0188300, EPlOGLG00000007201, EPlOGLG00000018199, ORGLA03G0166500, ORGLA01G0005100, EPlOGLG00000030915, EPlOGLG00000005732, ORGLA05G0219200, ORGLA02G0353900, EPlOGLG00000006241, EPlOGLG00000003954, EPlOGLG00000027835, EPlOGLG00000020622,
ORGLA04G0008800, EPlOGLG00000013507, ORGLA01G0339200, ORGLA08G0036200, EPlOGLG00000020949, EPlOGLG00000033977, ORGLA08G0119400, EPlOGLG00000034998, EPlOGLG00000031212, ORGLA06G0101400, EPlOGLG00000009595, EPlOGLG00000028249, EPlOGLG00000037505, EPlOGLG00000017321, ORGLA01G0144300, EPlOGLG00000001646, EPlOGLG00000026155, EPlOGLG00000036987, EPlOGLG00000002040, EPlOGLG00000002411, ORGLA10G0114100, ORGLA07G0246500, EPlOGLG00000017337, EPlOGLG00000020834, EPlOGLG00000019207,
ORGLA11G0207800, EPlOGLG00000019537, EPlOGLG00000019288, ORGLA07G0013400, ORGLA03G0138800, EPlOGLG00000006203, EPlOGLG00000025982, EPlOGLG00000008421, EPlOGLG00000005230, EPlOGLG00000019341, EPlOGLG00000000930, ORGLA11G0145200, EPlOGLG00000010783, ORGLA03G0109700, EPlOGLG00000007012, ORGLA06G0203700, EPlOGLG00000029609, EPlOGLG00000038708, EPlOGLG00000028131, ORGLA04G0216900, ORGLA06G0194200, EPlOGLG00000003310, ORGLA06G0131900, ORGLA03G0309800, ORGLA02G0040200,
EPlOGLG00000002293, ORGLA08G0041000, EPlOGLG00000015796, EPlOGLG00000005814, EPlOGLG00000001289, ORGLA01G0200200, EPlOGLG00000027839, ORGLA03G0275200, EPlOGLG00000030436, ORGLA01G0144000, EPlOGLG00000003504, EPlOGLG00000004088, EPlOGLG00000037632, ORGLA04G0041500, ORGLA04G0235600, EPlOGLG00000003249, EPlOGLG00000022932, EPlOGLG00000003199, ORGLA10G0141800, EPlOGLG00000004132, EPlOGLG00000019110, EPlOGLG00000027495, EPlOGLG00000017051, EPlOGLG00000015105, EPlOGLG00000021593,
EPlOGLG00000026507, EPlOGLG00000017532, ORGLA01G0117400, EPlOGLG00000040739, EPlOGLG00000038473, ORGLA09G0163200, EPlOGLG00000028907, ORGLA03G0211500, ORGLA02G0318400, EPlOGLG00000021606, ORGLA07G0244000, EPlOGLG00000027248, ORGLA06G0109200, EPlOGLG00000038309, EPlOGLG00000000921, ORGLA05G0009200, EPlOGLG00000021446, EPlOGLG00000021540, ORGLA02G0131700, ORGLA01G0004200, EPlOGLG00000002061, EPlOGLG00000028676, ORGLA08G0170500, EPlOGLG00000002608, EPlOGLG00000040299,
EPlOGLG00000037778, ORGLA11G0089000, ORGLA06G0074300, EPlOGLG00000012134, EPlOGLG00000026023, EPlOGLG00000038495, EPlOGLG00000003815, ORGLA04G0079600, ORGLA04G0007300, ORGLA03G0172000, EPlOGLG00000007274, ORGLA12G0108800, EPlOGLG00000009231, EPlOGLG00000034131, EPlOGLG00000009592, EPlOGLG00000021986, ORGLA09G0054500, EPlOGLG00000039209, EPlOGLG00000018509, ORGLA05G0080900, EPlOGLG00000040460, EPlOGLG00000003809, EPlOGLG00000003236, ORGLA03G0370800, ORGLA02G0125600,
ORGLA08G0109100, EPlOGLG00000001699, ORGLA10G0007600, EPlOGLG00000003513, ORGLA07G0252500, EPlOGLG00000039653, EPlOGLG00000003193, EPlOGLG00000021512, ORGLA07G0257900, EPlOGLG00000027867, EPlOGLG00000027194, ORGLA11G0068600, EPlOGLG00000026334, ORGLA02G0082400, EPlOGLG00000003319, EPlOGLG00000003203, ORGLA02G0323200, EPlOGLG00000016641, EPlOGLG00000012998, EPlOGLG00000007529, ORGLA01G0031800, EPlOGLG00000020456, EPlOGLG00000013106, EPlOGLG00000003964, EPlOGLG00000021544
